Fatty acid degradation - Emergencia sp. JLR.KK010
KEGG pathway emj00071
Organism: Emergencia sp. JLR.KK010 (Prokaryotes > Bacteria > Clostridia > Emergencia)
Genes are placed on KEGG's reference pathway by orthology. The organism may not use every step.
Only part of this genome's gene assignments is listed here.
Class: Metabolism > Lipid metabolism

Reactions:
- Hexanoyl-CoA => trans-Hex-2-enoyl-CoA. Hexanoyl-CoA + FAD <=> trans-Hex-2-enoyl-CoA + FADH2 (R04751, EC 1.3.8.1). Catalysed by butyryl-CoA dehydrogenase: V1225_07530.
- 3-Oxohexanoyl-CoA <=> Butanoyl-CoA + Acetyl-CoA. Acetyl-CoA + Butanoyl-CoA <=> CoA + 3-Oxohexanoyl-CoA (R01177, EC 2.3.1.9). Catalysed by acetyl-CoA C-acetyltransferase: V1225_03965.
- Butanoyl-CoA => Crotonoyl-CoA. Butanoyl-CoA + FAD <=> FADH2 + Crotonoyl-CoA (R01175, EC 1.3.8.1). Catalysed by butyryl-CoA dehydrogenase: V1225_07530.
- Acetoacetyl-CoA <=> Acetyl-CoA. 2 Acetyl-CoA <=> CoA + Acetoacetyl-CoA (R00238, EC 2.3.1.9). Catalysed by acetyl-CoA C-acetyltransferase: V1225_03965.
- Hexadecanoic acid <=> Palmitoyl-CoA. ATP + Hexadecanoic acid + CoA <=> AMP + Palmitoyl-CoA + Diphosphate (R01280, EC 6.2.1.3). Catalysed by long-chain-fatty-acid---CoA ligase: V1225_08315.

Modules complete in this genome:
- beta-Oxidation, acyl-CoA synthesis (M00086)
